Organism: Caenorhabditis elegans

Inferred computationally, by protein orthology, from the curated human pathway; names of forms and residue numbers follow that pathway's proteins.

Steps in order:

Step 1. GAB1 phosphorylation by EGFR kinase
Equation: 5 ATP [cytosol] + EGF-like ligands:p-6Y-EGFR:GRB2:GAB1 [plasma membrane] -> 5 ADP [cytosol] + EGF-like ligands:p-6Y-EGFR:GRB2:p-5Y-GAB1 [plasma membrane]
Catalysed by: EGF-like ligands:p-6Y-EGFR:GRB2:GAB1 [plasma membrane], transmembrane receptor protein tyrosine kinase activity (active unit: p-6Y-EGFR (let-23)) (EC 2.7.10.1)
Where:
  EGF-like ligands:p-6Y-EGFR:GRB2:GAB1 = complex of EGF-like ligands:p-6Y EGFR dimer, Ghost homologue of GRB2:GAB1,GRB2:GAB1:PIP3
  EGF-like ligands:p-6Y EGFR dimer = complex of 2 p-6Y-EGFR (let-23), 2 Homologues of EGF
  p-6Y-EGFR (let-23): with O4'-phospho-L-tyrosine at 1016, O4'-phospho-L-tyrosine at 1069, O4'-phospho-L-tyrosine at 1092, O4'-phospho-L-tyrosine at 1110, O4'-phospho-L-tyrosine at 1172, O4'-phospho-L-tyrosine at 1197
  Homologues of EGF = any of EGF (F14B4.1), rme-2
  EGF-like ligands:p-6Y-EGFR:GRB2:p-5Y-GAB1 = complex of EGF-like ligands:p-6Y EGFR dimer, Ghost homologue of GRB2:p-5Y-GAB1,GRB2:p-5Y-GAB1:PIP3
PMID: 9890893, 15231819
Leads to: step 2

Step 2. PI3K binds to EGF:EGFR:GRB2:GAB1
Equation: PI3K [cytosol] + EGF-like ligands:p-6Y-EGFR:GRB2:p-5Y-GAB1 [plasma membrane] -> EGF-like ligands:p-6Y-EGFR:GRB2:p-5Y-GAB1:PI3K [plasma membrane]
Where:
  PI3K = complex of age-1, aap-1
  EGF-like ligands:p-6Y-EGFR:GRB2:p-5Y-GAB1:PI3K = complex of PI3K, EGF-like ligands:p-6Y-EGFR:GRB2:p-5Y-GAB1
PMID: 11606067, 19805105, 10648629, 21827948
Leads to: step 3
Leads on, in another pathway, to: PI3K phosphorylates PIP2 to PIP3

Step 3. PI3K converts phosphatidylinositol-4,5-bisphosphate (PIP2) to phosphatidylinositol-3,4,5-trisphosphate (PIP3)
Equation: ATP [cytosol] + PIP2 [plasma membrane] -> PIP3 [plasma membrane] + ADP [cytosol]
Catalysed by: EGF-like ligands:p-6Y-EGFR:GRB2:p-5Y-GAB1:PI3K [plasma membrane], 1-phosphatidylinositol-4,5-bisphosphate 3-kinase activity (active unit: age-1) (EC 2.7.1.153)
Where:
  PIP2 = 1-phosphatidyl-1D-myo-inositol 4,5-bisphosphate(5-)
  PIP3 = 1-phosphatidyl-1D-myo-inositol 3,4,5-trisphosphate(7-)
PMID: 10648629

Participating genes (5): F14B4.1, aap-1, age-1, let-23, rme-2

Name of the pathway: GAB1 signalosome
Reactome R-CEL-180292

Parent pathway: Signaling by EGFR

PMID: 15550174